Histidine biosynthesis in Actinopolymorpha singaporensis DSM 22024

Genome GCF_900104745.1 (Actinomycetota); 10 of 11 orthologous groups present.

- PrsA, Phosphoribosylpyrophosphate synthetase (COG0462; EC 2.7.6.1): BLU27_RS00175 (WP_092649414.1, 326 aa), BLU27_RS06415 (WP_092651527.1, 318 aa)
  D-ribose 5-phosphate + ATP = 5-phospho-alpha-D-ribose 1-diphosphate + AMP + H(+)
- HisG, ATP phosphoribosyltransferase (COG0040; EC 2.4.2.17): BLU27_RS24475 (WP_092655975.1, 281 aa)
  1-(5-phospho-beta-D-ribosyl)-ATP + diphosphate = 5-phospho-alpha-D-ribose 1-diphosphate + ATP
- HisI2, Phosphoribosyl-ATP pyrophosphohydrolase (COG0140; EC 3.6.1.31): BLU27_RS24480 (WP_092655976.1, 87 aa)
  1-(5-phospho-beta-D-ribosyl)-ATP + H2O = 1-(5-phospho-beta-D-ribosyl)-5'-AMP + diphosphate + H(+)
- HisI1, Phosphoribosyl-AMP cyclohydrolase (COG0139; EC 3.5.4.19): BLU27_RS23405 (WP_092658136.1, 144 aa)
  1-(5-phospho-beta-D-ribosyl)-5'-AMP + H2O = 1-(5-phospho-beta-D-ribosyl)-5-[(5-phospho-beta-D-ribosylamino)methylideneamino]imidazole-4-carboxamide
- HisA, Phosphoribosylformimino-5-aminoimidazole carboxamide ribonucleotide (ProFAR) isomerase (COG0106; EC 5.3.1.16): BLU27_RS23545 (WP_092655824.1, 239 aa)
  1-(5-phospho-beta-D-ribosyl)-5-[(5-phospho-beta-D-ribosylamino)methylideneamino]imidazole-4-carboxamide = 5-[(5-phospho-1-deoxy-D-ribulos-1-ylimino)methylamino]-1-(5-phospho-beta-D-ribosyl)imidazole-4-carboxamide
- HisF, Imidazole glycerol-phosphate, synthase subunit (COG0107; EC 4.3.2.10): BLU27_RS23515 (WP_092655819.1, 257 aa)
  5-[(5-phospho-1-deoxy-D-ribulos-1-ylimino)methylamino]-1-(5-phospho-beta-D-ribosyl)imidazole-4-carboxamide + L-glutamine = D-erythro-1-(imidazol-4-yl)glycerol 3-phosphate + 5-amino-1-(5-phospho-beta-D-ribosyl)imidazole-4-carboxamide + L-glutamate + H(+)
- HisH, Imidazole glycerol-phosphate synthase, glutamine amidotransferase subunit (COG0118; EC 4.3.2.10): BLU27_RS23550 (WP_092655825.1, 214 aa)
  5-[(5-phospho-1-deoxy-D-ribulos-1-ylimino)methylamino]-1-(5-phospho-beta-D-ribosyl)imidazole-4-carboxamide + L-glutamine = D-erythro-1-(imidazol-4-yl)glycerol 3-phosphate + 5-amino-1-(5-phospho-beta-D-ribosyl)imidazole-4-carboxamide + L-glutamate + H(+)
- HisB2, Imidazole glycerol-phosphate dehydratase (COG0131; EC 4.2.1.19): BLU27_RS23555 (WP_092655826.1, 202 aa)
  D-erythro-1-(imidazol-4-yl)glycerol 3-phosphate = 3-(imidazol-4-yl)-2-oxopropyl phosphate + H2O
- HIS2, Histidinol phosphatase, PHP family (COG1387; EC 3.1.3.15): BLU27_RS00855 (WP_092649634.1, 283 aa), BLU27_RS21560 (WP_197681514.1, 351 aa), BLU27_RS28345 (WP_092656839.1, 619 aa)
  L-histidinol phosphate + H2O = L-histidinol + phosphate
- HisD, Histidinol dehydrogenase (COG0141; EC 1.1.1.23): BLU27_RS23570 (WP_241828049.1, 447 aa)
  L-histidinol + 2 NAD(+) + H2O = L-histidine + 2 NADH + 3 H(+)
Not found in this genome: HisB1/GmhB (COG0241)
